Protein modification > glycosylation > N-linked glycosylation > complex N-glycan maturation > class-I glucosidase I
Phyllostachys edulis, MapMan bin assignment (PLAZA 5.0)

Identifier: 18.1.1.6.1
Parent bin: Protein modification > glycosylation > N-linked glycosylation > complex N-glycan maturation

Genes assigned to this bin (5):
PH02Gene05768, PH02Gene07246, PH02Gene19004, PH02Gene45598, PH02Gene48750
